Pathway: Neuroactive ligand signaling - Colletes gigas
KEGG pathway cgig04082
Organism: Colletes gigas (Eukaryotes > Animals > Insects > Hymenoptera)
Derived from the reference map by orthology, which does not show that the pathway is active here.
Class: Environmental Information Processing > Signaling molecules and interaction

[Interactions and regulation (reference wiring, genes placed by orthology)]
Galphaq activates Plc21C/norpA/122396691 [PLCB].
Plc21C/norpA/122396691 [PLCB] is linked to Pkc53E via Diacylglycerol.
L-Glutamate is linked to mGluR/122395879 [GRM7]/122396622 [GRM8], Nmdar1/Nmdar2/122401043 [GRIN3A], GluRIB/122397943 [GRIA2] and 122397205 [SLC1A3] (relation type not given).
mGluR/122395879 [GRM7]/122396622 [GRM8] activates Gbeta5 group (Gbeta5, Galphai, Galphao, Gbeta13F, Ggamma30A, Ggamma1).
Gbeta5 group inhibits Adcy2 group (Adcy2, Ac3, Adcy8, Ac13E, 122401699 [ADCY5]).
Calcium cation/Sodium cation is linked to Nmdar1/Nmdar2/122401043 [GRIN3A] (relation type not given).
Sodium cation is linked to GluRIB/122397943 [GRIA2] (relation type not given).
Galphas activates Adcy2 group.
Adcy2 group is linked to Pka-C1/122400346 [PKA] via 3',5'-Cyclic AMP.
L-Adrenaline/L-Noradrenaline is linked to Vmat (relation type not given).
L-Glutamate is linked to VGlut (relation type not given).
Histamine is linked to Vmat (relation type not given).
4-Aminobutanoate is linked to GABA-B-R2/GABA-B-R3/GABA-B-R1, Grd group (Grd, Lcch3, Rdl, 122400108 [GABRA], 122402092 [GABRA], 122400082 [GABRB]) and 122401778 [SLC6A1] (relation type not given).
GABA-B-R2/GABA-B-R3/GABA-B-R1 activates Gbeta5 group.
Glycine is linked to 122403987 [SLC6A5_9] (relation type not given).
4-Aminobutanoate is linked to VGAT (relation type not given).
Acetylcholine is linked to mAChR-A/mAChR-B (relation type not given).
mAChR-A/mAChR-B activates Galphaq.
Glycine is linked to VGAT (relation type not given).
Adenosine is linked to 122398135 [ADORA2A] (relation type not given).
122398135 [ADORA2A] activates Gbeta5 group.
122401260 [ACHE]/122404845 [ACHE] is linked to VAChT via Choline.
ATP is linked to MFS18 (relation type not given).
Dopamine is linked to Dop1, Dop2R and DAT (relation type not given).
Dop1 activates Galphaq.
Dop2R activates Gbeta5 group.
Gbeta5 group inhibits 122401699 [ADCY5].
Galphas activates 122401699 [ADCY5].
122401699 [ADCY5] is linked to Pka-C1/122400346 [PKA] via 3',5'-Cyclic AMP.
Dopamine is linked to Vmat (relation type not given).
Serotonin is linked to 5-HT2A/5-HT2B, 5-HT7 and 5-HT1 (relation type not given).
5-HT1 activates Gbeta5 group.
5-HT7 activates Galphas.
5-HT2A/5-HT2B activates Galphaq.
122401665 [TACR3] activates Galphaq.
Serotonin is linked to Vmat (relation type not given).

[Genes]
VAChT (122402217): choline O-acetyltransferase-like isoform X1 [K00623; EC 2.3.1.6]
122401260: acetylcholinesterase-like [K01049; EC 3.1.1.7]
122404845: acetylcholinesterase-like isoform X1 [K01049; EC 3.1.1.7]
Pkc53E (122397257): protein kinase C, brain isozyme isoform X1 [K02677; EC 2.7.11.13]
mAChR-A (122400134): muscarinic acetylcholine receptor DM1 isoform X1 [K04131]
mAChR-B (122401173): muscarinic acetylcholine receptor gar-2 [K04131]
Dop1 (122405307): dopamine receptor 1-like [K04144]
Dop2R (122396947): dopamine D2-like receptor [K04145]
5-HT1 (122404975): 5-hydroxytryptamine receptor 2B-like [K04153]
5-HT2A (122396916): 5-hydroxytryptamine receptor 2A [K04157]
5-HT2B (122401654): uncharacterized protein LOC122401654 [K04157]
5-HT7 (122399330): 5-hydroxytryptamine receptor 1 isoform X1 [K04163]
122401665: tachykinin-like peptides receptor 99D isoform X1 [K04224]
122398135: adenosine receptor A2b-like isoform X1 [K04266]
122400346: cAMP-dependent protein kinase catalytic subunit 1-like [K04345; EC 2.7.11.11]
Pka-C1 (122402300): cAMP-dependent protein kinase catalytic subunit 1 [K04345; EC 2.7.11.11]
Ggamma1 (122395700): guanine nucleotide-binding protein subunit gamma-1 [K04347]
Galphao (122402212): guanine nucleotide-binding protein G(o) subunit alpha [K04534]
Gbeta13F (122403127): guanine nucleotide-binding protein G(I)/G(S)/G(T) subunit beta-1 [K04536]
Gbeta5 (122395144): guanine nucleotide-binding protein subunit beta-5 [K04539]
Ggamma30A (122402102): guanine nucleotide-binding protein G(I)/G(S)/G(O) subunit gamma-13 [K04547]
mGluR (122404806): metabotropic glutamate receptor [K04606]
122395879: metabotropic glutamate receptor 4-like [K04609]
122396622: metabotropic glutamate receptor 8-like [K04610]
GABA-B-R2 (122396057): gamma-aminobutyric acid type B receptor subunit 2 [K04615]
GABA-B-R3 (122396790): gamma-aminobutyric acid type B receptor subunit 2 [K04615]
GABA-B-R1 (122398100): gamma-aminobutyric acid type B receptor subunit 1 [K04615]
Galphai (122399744): guanine nucleotide-binding protein G(i) subunit alpha isoform X1 [K04630]
Galphas (122395728): guanine nucleotide-binding protein G(s) subunit alpha isoform X1 [K04632]
Galphaq (122404905): guanine nucleotide-binding protein G(q) subunit alpha isoform X1 [K04634]
122401778: sodium- and chloride-dependent GABA transporter 1-like [K05034]
DAT (122396552): solute carrier family 6 (neurotransmitter transporter, dopamine) member 3 [K05036]
122403987: sodium- and chloride-dependent glycine transporter 1-like [K05038]
122400108: gamma-aminobutyric acid receptor alpha-like [K05175]
122402092: gamma-aminobutyric acid receptor alpha-like [K05175]
Grd (122404997): gamma-aminobutyric acid receptor alpha-like [K05175]
122400082: gamma-aminobutyric acid receptor subunit beta-like [K05181]
Lcch3 (122402078): gamma-aminobutyric acid receptor subunit beta-like [K05181]
Rdl (122404105): gamma-aminobutyric acid receptor subunit beta-like isoform X1 [K05181]
122397943: glutamate receptor-like [K05198]
GluRIB (122401933): glutamate receptor 1-like isoform X1 [K05199]
Nmdar1 (122398341): glutamate [NMDA] receptor subunit 1 [K05208]
Nmdar2 (122401968): glutamate receptor ionotropic, NMDA 2B isoform X1 [K05210]
122401043: uncharacterized protein LOC122401043 isoform X1 [K05213]
122397205: excitatory amino acid transporter 1-like [K05614]
122396691: 1-phosphatidylinositol 4,5-bisphosphate phosphodiesterase-like isoform X1 [K05858; EC 3.1.4.11]
Plc21C (122397103): 1-phosphatidylinositol 4,5-bisphosphate phosphodiesterase classes I and II [K05858; EC 3.1.4.11]
norpA (122402283): 1-phosphatidylinositol 4,5-bisphosphate phosphodiesterase [K05858; EC 3.1.4.11]
Adcy2 (122404122): adenylate cyclase type 2 isoform X1 [K08042; EC 4.6.1.1]
Ac3 (122404482): adenylate cyclase type 3-like [K08043; EC 4.6.1.1]
122401699: adenylate cyclase type 6-like [K08045; EC 4.6.1.1]
Adcy8 (122401165): adenylyl cyclase 78C-like [K08048; EC 4.6.1.1]
Ac13E (122404520): adenylate cyclase type 9 [K08049; EC 4.6.1.1]
Vmat (122405481): synaptic vesicular amine transporter [K08155]
VGlut (122397163): MFS transporter, ACS family, solute carrier family 17 (sodium-dependent inorganic phosphate cotransporter), member 6/7/8 [K12302]
MFS18 (122400763): MFS transporter, ACS family, solute carrier family 17 (sodium-dependent inorganic phosphate cotransporter), member 9 [K12303]
VGAT (122396205): solute carrier family 32 (vesicular inhibitory amino acid transporter) [K15015]
